Pentose phosphate pathway - Phytophthora infestans
KEGG pathway pif00030
Organism: Phytophthora infestans (Eukaryotes > Protists > Stramenopiles > Oomycetes)
Projected from a reference pathway through KEGG orthologs, so not all of it need apply to this organism.
Class: Metabolism > Carbohydrate metabolism

The pentose phosphate pathway is a process of glucose turnover that produces NADPH as reducing equivalents and pentoses as essential parts of nucleotides. There are two different phases in the pathway. One is irreversible oxidative phase in which glucose-6P is converted to ribulose-5P by oxidative decarboxylation, and NADPH is generated. The other is reversible non-oxidative phase in which phosphorylated sugars are interconverted to generate xylulose-5P, ribulose-5P, and ribose-5P. Phosphoribosyl pyrophosphate (PRPP) formed from ribose-5P is an activated compound used in the biosynthesis of histidine and purine/pyrimidine nucleotides. This pathway map also shows the Entner-Doudoroff pathway where 6-P-gluconate is dehydrated and then cleaved into pyruvate and glyceraldehyde-3P.

Pentose phosphate pathway (Pentose phosphate cycle) (module M00004, complete in this genome):
1) beta-D-Glucose 6-phosphate => D-Glucono-1,5-lactone 6-phosphate. beta-D-Glucose 6-phosphate + NADP+ <=> D-Glucono-1,5-lactone 6-phosphate + NADPH + H+ (R02736, EC 1.1.1.363, 1.1.1.49). Catalysed by glucose-6-phosphate 1-dehydrogenase: PITG_00146. Alternatively: beta-D-Glucose 6-phosphate + NAD+ <=> D-Glucono-1,5-lactone 6-phosphate + NADH + H+ (R10907, EC 1.1.1.363). Catalysed by glucose-6-phosphate 1-dehydrogenase: PITG_00146.
2) D-Glucono-1,5-lactone 6-phosphate => 6-Phospho-D-gluconate. D-Glucono-1,5-lactone 6-phosphate + H2O <=> 6-Phospho-D-gluconate (R02035, EC 3.1.1.31). Catalysed by 6-phosphogluconolactonase: PITG_08598.
3) 6-Phospho-D-gluconate => D-Ribulose 5-phosphate. 6-Phospho-D-gluconate + NADP+ <=> D-Ribulose 5-phosphate + CO2 + NADPH + H+ (R01528, EC 1.1.1.44). Catalysed by 6-phosphogluconate dehydrogenase: PITG_10032. Alternatively: 6-Phospho-D-gluconate + NAD+ <=> D-Ribulose 5-phosphate + CO2 + NADH + H+ (R10221, EC 1.1.1.343). Catalysed by 6-phosphogluconate dehydrogenase: PITG_10032.
4) D-Ribulose 5-phosphate <=> D-Xylulose 5-phosphate (R01529, EC 5.1.3.1). Catalysed by ribulose-phosphate 3-epimerase: PITG_03992, PITG_20687.
5) From the product of step 3: D-Ribulose 5-phosphate <=> D-Ribose 5-phosphate. D-Ribose 5-phosphate <=> D-Ribulose 5-phosphate (R01056, EC 5.3.1.6). Catalysed by ribose 5-phosphate isomerase A: PITG_04665.
6) D-Ribose 5-phosphate + D-Xylulose 5-phosphate <=> Sedoheptulose 7-phosphate + D-Glyceraldehyde 3-phosphate. Sedoheptulose 7-phosphate + D-Glyceraldehyde 3-phosphate <=> D-Ribose 5-phosphate + D-Xylulose 5-phosphate (R01641, EC 2.2.1.1). Catalysed by transketolase: PITG_01752.
7) Sedoheptulose 7-phosphate + D-Glyceraldehyde 3-phosphate <=> D-Erythrose 4-phosphate + D-Fructose 6-phosphate (R08575, EC 2.2.1.2). Catalysed by transaldolase: PITG_05636.
8) D-Erythrose 4-phosphate + D-Xylulose 5-phosphate <=> D-Fructose 6-phosphate + D-Glyceraldehyde 3-phosphate. D-Fructose 6-phosphate + D-Glyceraldehyde 3-phosphate <=> D-Erythrose 4-phosphate + D-Xylulose 5-phosphate (R01067, EC 2.2.1.1). Catalysed by transketolase: PITG_01752.
9) D-Fructose 6-phosphate <=> alpha-D-Glucose 6-phosphate. alpha-D-Glucose 6-phosphate <=> D-Fructose 6-phosphate (R13199, EC 5.3.1.9). Catalysed by glucose-6-phosphate isomerase: PITG_01862.
10) alpha-D-Glucose 6-phosphate <=> beta-D-Glucose 6-phosphate (R02739, EC 5.3.1.9). Catalysed by glucose-6-phosphate isomerase: PITG_01862.

Formaldehyde assimilation, ribulose monophosphate pathway (module M00345, partly present):
1) D-Ribulose 5-phosphate + Formaldehyde <=> D-arabino-Hex-3-ulose 6-phosphate. Reaction R05338. No gene is listed for this step.
2) D-arabino-Hex-3-ulose 6-phosphate <=> D-Fructose 6-phosphate. Reaction R05339. No gene is listed for this step.
3) D-Fructose 6-phosphate => D-Fructose 1,6-bisphosphate. ATP + D-Fructose 6-phosphate <=> ADP + D-Fructose 1,6-bisphosphate (R00756, EC 2.7.1.11). Catalysed by 6-phosphofructokinase 1: PITG_03598.
4) D-Fructose 1,6-bisphosphate <=> D-Glyceraldehyde 3-phosphate. D-Fructose 1,6-bisphosphate <=> Glycerone phosphate + D-Glyceraldehyde 3-phosphate (R01068, EC 4.1.2.13). Catalysed by fructose-bisphosphate aldolase, class II: PITG_02785.

Further reactions:
* D-Ribose 5-phosphate <=> 5-Phospho-alpha-D-ribose 1-diphosphate. ATP + D-Ribose 5-phosphate <=> AMP + 5-Phospho-alpha-D-ribose 1-diphosphate (R01049, EC 2.7.6.1). Catalysed by ribose-phosphate pyrophosphokinase: PITG_05551, PITG_09817, PITG_21397.
* D-Fructose 1,6-bisphosphate => D-Fructose 6-phosphate. D-Fructose 1,6-bisphosphate + H2O <=> D-Fructose 6-phosphate + Orthophosphate (R00762, EC 3.1.3.11). Catalysed by fructose-1,6-bisphosphatase I: PITG_02038.
* alpha-D-Glucose 6-phosphate <=> beta-D-Fructose 6-phosphate (R02740, EC 5.3.1.9). Catalysed by glucose-6-phosphate isomerase: PITG_01862.
* D-Glucono-1,5-lactone => D-Gluconic acid. D-Glucono-1,5-lactone + H2O <=> D-Gluconic acid (R01519, EC 3.1.1.17). Catalysed by gluconolactonase: PITG_02129, PITG_04624, PITG_21468.
* D-Ribose <=> D-Ribose 5-phosphate. ATP + D-Ribose <=> ADP + D-Ribose 5-phosphate (R01051, EC 2.7.1.15). Catalysed by ribokinase: PITG_03919, PITG_03920.
* alpha-D-Ribose 1-phosphate <=> D-Ribose 5-phosphate (R01057, EC 5.4.2.2). Catalysed by phosphoglucomutase: PITG_18414, PITG_19174.
* Sedoheptulose => Sedoheptulose 7-phosphate. ATP + Sedoheptulose <=> ADP + Sedoheptulose 7-phosphate (R01844, EC 2.7.1.14). Catalysed by sedoheptulokinase: PITG_12674.
* Deoxyribose <=> 2-Deoxy-D-ribose 5-phosphate. 2-Deoxy-D-ribose 5-phosphate + ADP <=> Deoxyribose + ATP (R02750, EC 2.7.1.15). Catalysed by ribokinase: PITG_03919, PITG_03920.

Compounds on the reference map, across all species:
Pyruvate; D-Glucose; D-Fructose 6-phosphate; D-Ribose 5-phosphate; D-Glyceraldehyde 3-phosphate; 5-Phospho-alpha-D-ribose 1-diphosphate; D-Ribose; 3-Phospho-D-glycerate; D-Glucono-1,5-lactone; D-Ribulose 5-phosphate; 2-Dehydro-3-deoxy-D-gluconate; beta-D-Glucose; D-Xylulose 5-phosphate; D-Gluconic acid; D-Glycerate; D-Erythrose 4-phosphate; 6-Phospho-D-gluconate; D-Fructose 1,6-bisphosphate; D-Glyceraldehyde; alpha-D-Ribose 1-phosphate; 2-Phospho-D-glycerate; alpha-D-Glucose 6-phosphate; 2-Deoxy-D-ribose 1-phosphate; 2-Deoxy-D-ribose 5-phosphate; D-Ribose 1,5-bisphosphate; beta-D-Glucose 6-phosphate; D-Ribulose 1,5-bisphosphate; 6-Phospho-2-dehydro-D-gluconate; D-Glucono-1,5-lactone 6-phosphate; Deoxyribose; Sedoheptulose; 2-Amino-2-deoxy-D-gluconate; 2-Dehydro-3-deoxy-6-phospho-D-gluconate; Sedoheptulose 7-phosphate; D-arabino-Hex-3-ulose 6-phosphate; 2-Keto-D-gluconic acid; D-Glucosaminate-6-phosphate

Modules complete in this genome:
* Pentose phosphate pathway (Pentose phosphate cycle) (M00004)
* PRPP biosynthesis, ribose-5P => PRPP (M00005)
* Pentose phosphate pathway, oxidative phase, glucose-6P => ribulose-5P (M00006)
* Pentose phosphate pathway, non-oxidative phase, fructose-6P => ribose-5P (M00007)

Related pathways:
* Glycolysis / Gluconeogenesis; Pentose and glucuronate interconversions; Galactose metabolism; Purine metabolism; Pyrimidine metabolism; Histidine metabolism; Glyoxylate and dicarboxylate metabolism; Vitamin B6 metabolism
